Organism: Carpinus fangiana
Source: MapMan bin assignment (PLAZA 5.0)

Genes assigned to this bin (1):
- Cfa025442

MapMan bin: DNA damage response > DNA repair polymerase activities > DNA polymerase (REV1)
Identifier: 14.2.5
Parent bin: DNA damage response > DNA repair polymerase activities
